# RNA processing > RNA surveillance > exosome complex > associated co-factor activities > SUPERKILLER (SKI) regulation complex > associated EXO9 interaction GTPase (SKI7)

Organism: Arabidopsis thaliana
Source: MapMan bin assignment (PLAZA 5.0)

Genes assigned to this bin (1):
- AT5G10630 (Translation elongation factor EF1A/initiation factor IF2gamma family protein)

Identifier: 16.4.1.2.6.4
Parent bin: RNA processing > RNA surveillance > exosome complex > associated co-factor activities > SUPERKILLER (SKI) regulation complex
